Organism: Paenibacillus ginsengarvi. Proteins placed by automatic annotation (unreviewed entries).

Member: N-acetylglucosaminyldiphosphoundecaprenol N-acetyl-beta-D-mannosaminyltransferase (EC 2.4.1.187). Genes: D7M11_02505 (A0A3B0CUU4), D7M11_02620 (A0A3B0CZB8)
  UDP-N-acetyl-alpha-D-mannosamine + N-acetyl-alpha-D-glucosaminyl-di-trans,octa-cis-undecaprenyl diphosphate = N-acetyl-beta-D-mannosaminyl-(1->4)-N-acetyl-alpha-D-glucosaminyl di-trans,octa-cis-undecaprenyl diphosphate + UDP + H(+) [RHEA:16053]

Pathway: teichoic acid biosynthesis (cell wall biogenesis) in Paenibacillus ginsengarvi.
